Glycolysis in Massilia arenae

Class: Carbohydrate degradation. Proteins placed by automatic annotation (unreviewed entries).

Sub-pathway: D-glyceraldehyde 3-phosphate and glycerone phosphate from D-glucose
Step 2 of 4: glucose-6-phosphate isomerase (EC 5.3.1.9). Genes: pgi (FVD38_08685, A0A5C7FZI7)
  alpha-D-glucose 6-phosphate = beta-D-fructose 6-phosphate [RHEA:11816]
Step 4 of 4: fructose-bisphosphate aldolase (EC 4.1.2.13). Genes: FVD38_15210 (A0A5C7FRY9)
  beta-D-fructose 1,6-bisphosphate = D-glyceraldehyde 3-phosphate + dihydroxyacetone phosphate [RHEA:14729]

Sub-pathway: D-glyceraldehyde 3-phosphate from glycerone phosphate
Step 1 of 1: triose-phosphate isomerase (EC 5.3.1.1). Genes: tpiA (FVD38_01040, A0A5C7G8Q3)
  D-glyceraldehyde 3-phosphate = dihydroxyacetone phosphate [RHEA:18585]

Sub-pathway: pyruvate from D-glyceraldehyde 3-phosphate
Step 2 of 5: phosphoglycerate kinase (EC 2.7.2.3). Genes: pgk (FVD38_15220, A0A5C7G2G7)
  (2R)-3-phosphoglycerate + ATP = (2R)-3-phospho-glyceroyl phosphate + ADP [RHEA:14801]
Step 3 of 5: phosphoglycerate mutase (2,3-diphosphoglycerate-dependent) (EC 5.4.2.11); phosphoglycerate mutase (2,3-diphosphoglycerate-independent) (EC 5.4.2.12). Genes: gpmA (FVD38_12795, A0A5C7FT66)
  (2R)-2-phosphoglycerate = (2R)-3-phosphoglycerate [RHEA:15901]
Step 4 of 5: phosphopyruvate hydratase (EC 4.2.1.11). Genes: eno (FVD38_22680, A0A5C7FRB1)
  (2R)-2-phosphoglycerate = phosphoenolpyruvate + H2O [RHEA:10164]
Step 5 of 5: pyruvate kinase (EC 2.7.1.40). Genes: pyk (FVD38_15215, A0A5C7FTV2)
  pyruvate + ATP = phosphoenolpyruvate + ADP + H(+) [RHEA:18157]
